A KEGG organism pathway
Organism: Maridesulfovibrio hydrothermalis (Prokaryotes > Bacteria > Thermodesulfobacteriota > Maridesulfovibrio)
Derived from the reference map by orthology, which does not show that the pathway is active here.
Only part of this genome's gene assignments is listed here.

[Reactions]
* L-Asparagine => L-Aspartate. L-Asparagine + H2O <=> L-Aspartate + Ammonia (R00485, EC 3.5.1.1). Catalysed by L-asparaginase: DESAM_21278.
* 3-Cyano-L-alanine => gamma-Glutamyl-beta-cyanoalanine. 3-Cyano-L-alanine + L-Glutamate <=> gamma-Glutamyl-beta-cyanoalanine + H2O (R03970, EC 2.3.2.2). Catalysed by gamma-glutamyltranspeptidase / glutathione hydrolase: ggt (DESAM_20232).
* 3-Aminopropiononitrile => gamma-Glutamyl-beta-aminopropiononitrile. 3-Aminopropiononitrile + L-Glutamate <=> gamma-Glutamyl-beta-aminopropiononitrile + H2O (R03971, EC 2.3.2.2). Catalysed by gamma-glutamyltranspeptidase / glutathione hydrolase: ggt.
* Glycine <=> L-Serine. 5,10-Methylenetetrahydrofolate + Glycine + H2O <=> Tetrahydrofolate + L-Serine (R00945, EC 2.1.2.1). Catalysed by glycine hydroxymethyltransferase: glyA (DESAM_20245), glyA (DESAM_22644).

This pathway is Cyanoamino acid metabolism - Maridesulfovibrio hydrothermalis.
KEGG pathway dhy00460
Class: Metabolism > Metabolism of other amino acids
